Organism: Sulfurisphaera ohwakuensis. Proteins placed by automatic annotation (unreviewed entries).

Other members. Genes: D1869_05660 (A0A650CG22)

Pathway: coenzyme F420 biosynthesis (cofactor biosynthesis) in Sulfurisphaera ohwakuensis.
